L-serine biosynthesis in Carboxydothermus hydrogenoformans Z-2901

Class: Amino-acid biosynthesis. Proteins placed by automatic annotation (unreviewed entries).

Sub-pathway: L-serine from 3-phospho-D-glycerate
Step 1 of 3: phosphoglycerate dehydrogenase (EC 1.1.1.95); 2-oxoglutarate reductase (EC 1.1.1.399). Genes: serA (CHY_2698, Q3A8Q4)
  (2R)-3-phosphoglycerate + NAD(+) = 3-phosphooxypyruvate + NADH + H(+) [RHEA:12641]
  (R)-2-hydroxyglutarate + NAD(+) = 2-oxoglutarate + NADH + H(+) [RHEA:49612]
